Organism: Carpinus fangiana
Source: MapMan bin assignment (PLAZA 5.0)

Genes assigned to this bin (1):
- Cfa007277

MapMan bin: Protein homeostasis > ubiquitin-proteasome system > membrane-associated protein degradation > ER-associated protein degradation (ERAD) > substrate extraction > substrate-to-CDC48 bridging factor (PUX1)
Identifier: 19.2.4.2.2.1
Parent bin: Protein homeostasis > ubiquitin-proteasome system > membrane-associated protein degradation > ER-associated protein degradation (ERAD) > substrate extraction
